FAD biosynthesis in Dickeya dadantii 3937

Class: Cofactor biosynthesis. Proteins placed by automatic annotation (unreviewed entries).

Sub-pathway: FAD from FMN
Step 1 of 1: FAD synthase (EC 2.7.7.2); riboflavin kinase (EC 2.7.1.26). Genes: ribF (Dda3937_00380, E0SH15)
  FMN + ATP + H(+) = FAD + diphosphate [RHEA:17237]
  riboflavin + ATP = FMN + ADP + H(+) [RHEA:14357]
